Aromatic Compound degradation in Acinetobacter brisouii CIP 110357
Subsystem of EMBL GEMs Acinetobacter brisouii CIP 110357, a genome-scale metabolic model of Acinetobacter brisouii CIP 110357. It holds 4 reactions and 2 genes.
The model file names no subsystems; reactions are grouped by the subsystem or pathway that their identifiers have in BiGG, VMH, KEGG or MetaCyc, so a group may be only a fragment of its pathway.

- CoA + 4 H+ + O-Succinylbenzoyl-CoA <=> Succinyl-CoA + Benzoyl-CoA in the cytosol. Benzoylsuccinyl-CoA thiolase, no gene assigned.
- 4 H+ + Succinyl-CoA + Benzoate <=> Succinate + Benzoyl-CoA in the cytosol. Succinyl:benzoate CoA transferase, no gene assigned.
- NAD+ + Benzyl alcohol <=> H+ + NADH + Benzaldehyde in the cytosol. Benzyl alcohol dehydrogenase (EC 1.1.1.90), encoded by P255_RS06390 [WP_004901718_1].
- H2O + NAD+ + Benzaldehyde => 2 H+ + NADH + Benzoate in the cytosol. Benzaldehyde dehydrogenase (EC 1.2.1.29), encoded by P255_RS06395 [WP_004901720_1].

Genes: P255_RS06390, P255_RS06395